OB08G30590 targets
Oryza brachyantha, PlantRegMap

Method: promoter motif matches that lie in conserved elements or pass the FunTFBS conservation filter

Targets with a functional binding site (FunTFBS) (24):
OB02G35370, OB12G12340, OB03G37640, OB01G53670, OB01G21230, OB03G23150, OB01G53850, OB12G12890, OB10G15080, OB06G28370, OB04G23990, OB01G35760, OB06G14180, OB01G50840, OB10G24650, OB03G14040, OB03G19750, OB12G12370, OB11G12020, OB06G13250, OB02G29390, OB0044G10050, OB03G12620, OB03G23430

Targets with a motif in a conserved element (74):
EPlOBRG00000001007, EPlOBRG00000001564, EPlOBRG00000001696, EPlOBRG00000001779, OB0081G10010, OB01G13810, OB01G13940, OB01G15320, OB01G16680, OB01G19390, OB01G27840, OB01G28270, OB01G32700, OB01G37180, OB01G40120, OB01G43100, OB01G54570, OB02G11180, OB02G14750, OB02G16260, OB02G27580, OB02G29700, OB02G32190, OB02G32480, OB03G11700,
OB03G12120, OB03G19170, OB03G19600, OB03G29260, OB03G33590, OB03G36300, OB03G38760, OB04G19180, OB04G20330, OB04G24150, OB04G32940, OB04G35450, OB04G37240, OB05G15820, OB05G19650, OB05G23390, OB05G27400, OB05G31290, OB06G10020, OB06G10380, OB06G16860, OB06G17410, OB06G18770, OB06G19680, OB06G22110,
OB06G22960, OB06G29700, OB06G33920, OB06G35480, OB07G25610, OB07G27860, OB07G28890, OB08G14850, OB08G27130, OB08G30590, OB09G10420, OB09G15270, OB09G15510, OB09G16920, OB10G12560, OB10G15460, OB10G19290, OB10G24660, OB11G18680, OB11G25120, OB11G27260, OB12G12210, OB12G24250, OB12G26880
